L-threonine biosynthesis in Bacteroides caccae CL03T12C61

Class: Amino-acid biosynthesis. Proteins placed by automatic annotation (unreviewed entries).

Sub-pathway: L-threonine from L-aspartate
Step 1 of 5: aspartate kinase (EC 2.7.2.4). Genes: HMPREF1061_02400 (I9PU85)
  L-aspartate + ATP = 4-phospho-L-aspartate + ADP [RHEA:23776]
Step 1 of 5: aspartate kinase (EC 2.7.2.4); homoserine dehydrogenase (EC 1.1.1.3). Genes: HMPREF1061_00106 (I9ESP5)
  L-aspartate + ATP = 4-phospho-L-aspartate + ADP [RHEA:23776]
  L-homoserine + NAD(+) = L-aspartate 4-semialdehyde + NADH + H(+) [RHEA:15757]
  L-homoserine + NADP(+) = L-aspartate 4-semialdehyde + NADPH + H(+) [RHEA:15761]
Step 2 of 5: aspartate-semialdehyde dehydrogenase (EC 1.2.1.11). Genes: asd (HMPREF1061_03516, I9PMA1)
  L-aspartate 4-semialdehyde + phosphate + NADP(+) = 4-phospho-L-aspartate + NADPH + H(+) [RHEA:24284]
Step 5 of 5: threonine synthase (EC 4.2.3.1). Genes: HMPREF1061_00108 (I9Q2Q1)
  O-phospho-L-homoserine + H2O = L-threonine + phosphate [RHEA:10840]
